Pathway: Butanoate metabolism - Buteo buteo (common buzzard)
KEGG pathway bbut00650
Organism: Buteo buteo (common buzzard) (Eukaryotes > Animals > Birds > Accipitriformes)
Derived from the reference map by orthology, which does not show that the pathway is active here.
Only part of this genome's gene assignments is listed here.
Class: Metabolism > Carbohydrate metabolism

GABA (gamma-Aminobutyrate) shunt (module M00027, complete in this genome)
(1) L-Glutamate => 4-Aminobutanoate. L-Glutamate <=> 4-Aminobutanoate + CO2 (R00261, EC 4.1.1.15). Catalysed by glutamate decarboxylase: GAD2 (142028615), GAD1 (142031640).
(2) 4-Aminobutanoate <=> Succinate semialdehyde. 4-Aminobutanoate + 2-Oxoglutarate <=> Succinate semialdehyde + L-Glutamate (R01648, EC 2.6.1.19). Catalysed by 4-aminobutyrate aminotransferase / (S)-3-amino-2-methylpropionate transaminase: ABAT (142045349).
(3) Succinate semialdehyde => Succinate. Succinate semialdehyde + NAD+ + H2O <=> Succinate + NADH + H+ (R00713, EC 1.2.1.24). Catalysed by succinate-semialdehyde dehydrogenase: ALDH5A1 (142042362).

Ketone body biosynthesis, acetyl-CoA => acetoacetate/3-hydroxybutyrate/acetone (module M00088, partly present)
(1) Acetyl-CoA <=> Acetoacetyl-CoA. 2 Acetyl-CoA <=> CoA + Acetoacetyl-CoA (R00238, EC 2.3.1.9). Catalysed by acetyl-CoA C-acetyltransferase: ACAT2 (142034553), ACAT1 (142041318).
(2) Acetoacetyl-CoA + Acetyl-CoA => (S)-3-Hydroxy-3-methylglutaryl-CoA. (S)-3-Hydroxy-3-methylglutaryl-CoA + CoA <=> Acetyl-CoA + H2O + Acetoacetyl-CoA (R01978, EC 2.3.3.10). Catalysed by hydroxymethylglutaryl-CoA synthase: HMGCS1 (142027478), HMGCS2 (142035422).
(3) (S)-3-Hydroxy-3-methylglutaryl-CoA => Acetoacetate + Acetyl-CoA. (S)-3-Hydroxy-3-methylglutaryl-CoA <=> Acetyl-CoA + Acetoacetate (R01360, EC 4.1.3.4). Catalysed by hydroxymethylglutaryl-CoA lyase: HMGCL (142040116), HMGCLL1 (142040913).
(4) Acetoacetate <=> (R)-3-Hydroxybutanoate. (R)-3-Hydroxybutanoate + NAD+ <=> Acetoacetate + NADH + H+ (R01361, EC 1.1.1.30). Catalysed by 3-hydroxybutyrate dehydrogenase: BDH1 (142032715), 142032716.
(5) From the product of step 3: Acetoacetate => Acetone. Reaction R01366.

Further reactions
- Acetoacetate <=> Acetoacetyl-CoA. Succinyl-CoA + Acetoacetate <=> Succinate + Acetoacetyl-CoA (R00410, EC 2.8.3.5). Catalysed by 3-oxoacid CoA-transferase: OXCT1 (142026800).
- Acetoacetate => Acetoacetyl-CoA. ATP + Acetoacetate + CoA <=> AMP + Diphosphate + Acetoacetyl-CoA (R01357, EC 6.2.1.16). Catalysed by acetoacetyl-CoA synthetase: AACS (142037246).
- Butanoyl-CoA => Crotonoyl-CoA. Butanoyl-CoA + FAD <=> FADH2 + Crotonoyl-CoA (R01175, EC 1.3.8.1). Catalysed by butyryl-CoA dehydrogenase: ACADS (142037371).
- Butanoic acid => Butanoyl-CoA. ATP + Butanoic acid + CoA <=> AMP + Diphosphate + Butanoyl-CoA (R01176, EC 6.2.1.2). Catalysed by medium-chain acyl-CoA synthetase: 142045218.
- Crotonoyl-CoA <=> (S)-3-Hydroxybutanoyl-CoA. (S)-3-Hydroxybutanoyl-CoA <=> Crotonoyl-CoA + H2O (R03026, EC 4.2.1.17). Catalysed by enoyl-CoA hydratase: ECHS1 (142030063); enoyl-CoA hydratase / 3-hydroxyacyl-CoA dehydrogenase / 3,2-trans-enoyl-CoA isomerase: EHHADH (142033372); enoyl-CoA hydratase / long-chain 3-hydroxyacyl-CoA dehydrogenase: HADHA (142040712).
- (S)-3-Hydroxybutanoyl-CoA <=> Acetoacetyl-CoA. (S)-3-Hydroxybutanoyl-CoA + NAD+ <=> Acetoacetyl-CoA + NADH + H+ (R01975, EC 1.1.1.35). Catalysed by 3-hydroxyacyl-CoA dehydrogenase: HADH (142033052); enoyl-CoA hydratase / 3-hydroxyacyl-CoA dehydrogenase / 3,2-trans-enoyl-CoA isomerase: EHHADH.
- 2-Oxoglutarate => 2-Hydroxyglutarate. 2-Hydroxyglutarate + FAD <=> 2-Oxoglutarate + FADH2 (R03534, EC 1.1.99.2). Catalysed by 2-hydroxyglutarate dehydrogenase: L2HGDH (142031779).

Modules complete in this genome
- GABA (gamma-Aminobutyrate) shunt (M00027)
